Galactose metabolism in Ruegeria conchae

Class: Carbohydrate metabolism. Proteins placed by automatic annotation (unreviewed entries).

Member: UDP-glucose 4-epimerase (EC 5.1.3.2). Genes: CLV75_3068 (A0A497Z5E7), CLV75_2464 (A0A497ZK17)
  UDP-alpha-D-glucose = UDP-alpha-D-galactose [RHEA:22168]
